Organism: Physcomitrium patens
Source: MapMan bin assignment (PLAZA 5.0)

Genes assigned to this bin (2):
- LOC112278113 (mediator of RNA polymerase II transcription subunit 31)
- Pp3c13_24550

MapMan bin: RNA biosynthesis > RNA polymerase II-dependent transcription > transcription co-activation > MEDIATOR complex > middle module > component MED31
Identifier: 15.3.4.4.2.6
Parent bin: RNA biosynthesis > RNA polymerase II-dependent transcription > transcription co-activation > MEDIATOR complex > middle module
